Organism: Candidatus Methanoplasma termitum. Proteins placed by automatic annotation (unreviewed entries).

Sub-pathway: AMP from ADP
Step 1 of 1: adenylate kinase (EC 2.7.4.3). Genes: adk (Mpt1_c09070, A0A0A7LCQ4)
  AMP + ATP = 2 ADP [RHEA:12973]

Sub-pathway: AMP from adenine
Step 1 of 1: adenine phosphoribosyltransferase (EC 2.4.2.7). Genes: hpt (Mpt1_c00150, A0A0A7LA72)
  AMP + diphosphate = 5-phospho-alpha-D-ribose 1-diphosphate + adenine [RHEA:16609]

Pathway: AMP biosynthesis via salvage pathway (purine metabolism) in Candidatus Methanoplasma termitum.
